# Cell cycle organisation > mitosis and meiosis > meiotic recombination > meiotic double strand break processing > MRE11-RAD50-NBS1 (MRN) complex > component RAD50

Organism: Quercus lobata
Source: MapMan bin assignment (PLAZA 5.0)

Genes assigned to this bin (1):
- QL06p025788

Identifier: 13.3.5.3.1.2
Parent bin: Cell cycle organisation > mitosis and meiosis > meiotic recombination > meiotic double strand break processing > MRE11-RAD50-NBS1 (MRN) complex
